Propanoyl-CoA degradation in Bradyrhizobium nanningense

Class: Metabolic intermediate metabolism. Proteins placed by automatic annotation (unreviewed entries).

Sub-pathway: succinyl-CoA from propanoyl-CoA
Step 1 of 3: propionyl-CoA carboxylase (EC 6.4.1.3). Genes: XH99_11530 (A0A4Q0S5Y0), XH99_13270 (A0A4V1L295)
  propanoyl-CoA + hydrogencarbonate + ATP = (S)-methylmalonyl-CoA + ADP + phosphate + H(+) [RHEA:23720]
